A KEGG organism pathway
Organism: Chryseoglobus sp. 28M-23 (Prokaryotes > Bacteria > Actinomycetota > Microcella)
Projected from a reference pathway through KEGG orthologs, so not all of it need apply to this organism.
Only part of this genome's gene assignments is listed here.

[Reactions]
  Ammonia => L-Glutamine. ATP + L-Glutamate + Ammonia <=> ADP + Orthophosphate + L-Glutamine (R00253, EC 6.3.1.2). Catalysed by glutamine synthetase: IE160_05655, glnA (IE160_05680).
  L-Glutamate <=> Ammonia. L-Glutamate + NADP+ + H2O <=> 2-Oxoglutarate + Ammonia + NADPH + H+ (R00248, EC 1.4.1.13, 1.4.1.4). Catalysed by glutamate dehydrogenase (NADP+): gdhA (IE160_00570); glutamate synthase (NADPH) large chain: gltB (IE160_06220); glutamate synthase (NADPH) small chain: IE160_06225.
  L-Glutamine => L-Glutamate. 2 L-Glutamate + NADP+ <=> L-Glutamine + 2-Oxoglutarate + NADPH + H+ (R00114, EC 1.4.1.13). Catalysed by glutamate synthase (NADPH) large chain: gltB; glutamate synthase (NADPH) small chain: IE160_06225.
  CO2 => HCO3-. HCO3- + H+ <=> CO2 + H2O (R10092, EC 4.2.1.1). Catalysed by carbonic anhydrase: IE160_02885.

This pathway is Nitrogen metabolism - Chryseoglobus sp. 28M-23.
KEGG pathway chre00910
Class: Metabolism > Energy metabolism
